A KEGG organism pathway
Organism: Vescimonas fastidiosa (Prokaryotes > Bacteria > Clostridia > Vescimonas)
Projected from a reference pathway through KEGG orthologs, so not all of it need apply to this organism.

[Reactions]
* Acetyl-CoA => Acetoacetyl-CoA. 2 Acetyl-CoA <=> CoA + Acetoacetyl-CoA (R00238, EC 2.3.1.9). Catalysed by acetyl-CoA C-acetyltransferase: thl (MM35RIKEN_13650).
* Glyoxylate + L-Glutamate => 2-Oxoglutarate + Glycine. Glycine + 2-Oxoglutarate <=> Glyoxylate + L-Glutamate (R00372, EC 2.6.1.-). Catalysed by 2-aminoadipate transaminase: MM35RIKEN_03520, MM35RIKEN_07140, MM35RIKEN_22490.
* Glyoxylate => Glycine. L-Alanine + Glyoxylate <=> Pyruvate + Glycine (R00369, EC 2.6.1.-). Catalysed by 2-aminoadipate transaminase: MM35RIKEN_03520, MM35RIKEN_07140, MM35RIKEN_22490.
* Glycine => L-Serine. 5,10-Methylenetetrahydrofolate + Glycine + H2O <=> Tetrahydrofolate + L-Serine (R00945, EC 2.1.2.1). Catalysed by glycine hydroxymethyltransferase: glyA (MM35RIKEN_12460).
* Glycine => Ammonia. Glycine + Tetrahydrofolate + NAD+ <=> 5,10-Methylenetetrahydrofolate + Ammonia + CO2 + NADH + H+ (R01221, EC 1.4.1.27). Catalysed by glycine cleavage system P protein (glycine dehydrogenase) subunit 1: gcvP1 (MM35RIKEN_17970); glycine cleavage system P protein (glycine dehydrogenase) subunit 2: gcvPB (MM35RIKEN_17980); dihydrolipoyl dehydrogenase: acoL (MM35RIKEN_16170), lpdA (MM35RIKEN_17990); glycine cleavage system H protein: MM35RIKEN_17960.
* Acetyl-CoA + Oxaloacetate <=> Citrate. Citrate + CoA <=> Acetyl-CoA + H2O + Oxaloacetate (R00351, EC 2.3.3.5). Catalysed by 2-methylcitrate synthase: MM35RIKEN_07460.
* L-Glutamate => L-Glutamine. ATP + L-Glutamate + Ammonia <=> ADP + Orthophosphate + L-Glutamine (R00253, EC 6.3.1.2). Catalysed by glutamine synthetase: MM35RIKEN_00370, MM35RIKEN_00410, MM35RIKEN_10570.
* D-Glycerate <=> 2-Hydroxy-3-oxopropanoate. D-Glycerate + NAD+ <=> 2-Hydroxy-3-oxopropanoate + NADH + H+ (R01745, EC 1.1.1.60). Catalysed by 2-hydroxy-3-oxopropionate reductase: garR (MM35RIKEN_16230).
* D-Glycerate <=> 2-Hydroxy-3-oxopropanoate. D-Glycerate + NADP+ <=> 2-Hydroxy-3-oxopropanoate + NADPH + H+ (R01747, EC 1.1.1.60). Catalysed by 2-hydroxy-3-oxopropionate reductase: garR.
* D-Glycerate => 2-Phospho-D-glycerate. D-Glycerate + ATP <=> 2-Phospho-D-glycerate + ADP (R08572, EC 2.7.1.165). Catalysed by glycerate 2-kinase: glxK (MM35RIKEN_18050).
* 4-Hydroxy-2-oxoglutarate <=> Pyruvate + Glyoxylate (R00470, EC 4.1.3.42). Catalysed by 2-dehydro-3-deoxyphosphogluconate aldolase / (4S)-4-hydroxy-2-oxoglutarate aldolase: MM35RIKEN_12950.

This pathway is Glyoxylate and dicarboxylate metabolism - Vescimonas fastidiosa.
KEGG pathway vfa00630
Class: Metabolism > Carbohydrate metabolism
